Tryptophan metabolism in [Clostridium] glycyrrhizinilyticum (metagenomic species pangenome msp_0510)
Subsystem of Gut microbiome atlas model msp_0510, a genome-scale metabolic model of [Clostridium] glycyrrhizinilyticum (metagenomic species pangenome msp_0510). It holds 5 reactions.
The model file names no subsystems; reactions are grouped by the subsystem or pathway that their identifiers have in BiGG, VMH, KEGG or MetaCyc, so a group may be only a fragment of its pathway.

1. N-Formylanthranilate amidohydrolase, EC 3.5.1.9
   H2O + Formylanthranilate <-> Formate + H+ + Anthranilate  (cytosol)

2. N-Formyl-L-kynurenine amidohydrolase, EC 3.5.1.9
   H2O + N-Formylkynurenine <-> Formate + H+ + L-Kynurenine  (cytosol)

3. Aryl-formylamine amidohydrolase, EC 3.5.1.9
   H2O + 5-Hydroxy-N-formylkynurenine <-> Formate + H+ + 5-Hydroxykynurenine  (cytosol)

4. Indole-3-acetaldehyde:NAD+ oxidoreductase, EC 1.2.1.3
   H2O + NAD + Indoleacetaldehyde -> NADH + 2 H+ + Indoleacetate  (cytosol)

5. 5-Hydroxyindoleacetaldehyde:NAD+ oxidoreductase, EC 1.2.1.3
   H2O + NAD + 5-Hydroxyindoleacetaldehyde -> NADH + 2 H+ + 5-Hydroxyindoleacetate  (cytosol)